Organism: Streptomyces aurantiacus JA 4570. Proteins placed by automatic annotation (unreviewed entries).

Sub-pathway: 1-deoxy-D-xylulose 5-phosphate from D-glyceraldehyde 3-phosphate and pyruvate
Step 1 of 1: 1-deoxy-D-xylulose-5-phosphate synthase (EC 2.2.1.7). Genes: dxs (STRAU_4724, S3ZUY0), dxs (STRAU_7187, S4AE65)
  D-glyceraldehyde 3-phosphate + pyruvate + H(+) = 1-deoxy-D-xylulose 5-phosphate + CO2 [RHEA:12605]

Pathway: 1-deoxy-D-xylulose 5-phosphate biosynthesis (metabolic intermediate biosynthesis) in Streptomyces aurantiacus JA 4570.
